flavonoid biosynthesis (in equisetum)

Organism: Olea europaea var. sylvestris
Source: Oeuropaea_sylvestrisCyc enzyme list, placed on PMN pathways by enzyme name (computationally predicted pathway/genome database)

Identifier: PWY-6787
Pathway class: Flavonoid Biosynthesis
Evidence in the reference record: computational

Summary (from the reference record of this pathway):
Flavonoids are secondary metabolites formed from phenylpropanoid and fatty acid derivatives and have important functions, acting as UV-B protectors [PMID 11724379], attractors of pollinators and seed dispersers, insect feeding attractors, anti-feedants, signal molecules in legume-rhizobium bacteria interactions [PMID 3738520], and fungicides. Flavonoids have also received a lot of attention due to their effect of human health. In some plant species, flavonoids are required for fertility, but this is not the case in Arabidopsis [PMID 8672888]. Biosynthesis is thought to occur in the cytoplasm through enzymes that are associated with the endoplasmatic reticulum membranes [PMID 3321063] where the enzymes form a large, macromolecular complex [PMID 10536025]. The structure of the major flavonoids in Arabidopsis have recently been described [PMID 10514319]. Under greenhouse conditions, only kaempferol glycosides accumulate in Arabidopsis. With higher UV exposure, quercetin metabolites can be detected as well [PMID 10514319]. Most flavonoids accumulate in the vacuole, the cuticular wax and in the cell wall [PMID 10975502]. Flavonoids are secondary metabolites formed from phenylpropanoid and fatty acid derivatives and have important functions, acting as UV-B protectors [PMID 11724379], attractors of pollinators and seed dispersers, insect feeding attractors, anti-feedants, signal molecules in legume-rhizobium bacteria interactions [PMID 3738520], and fungicides. Flavonoids have also received a lot of attention due to their effect of human health. In some plant species, flavonoids are required for fertility, but this is not the case in Arabidopsis [PMID 8672888]. Biosynthesis is thought to occur in the cytoplasm through enzymes that are associated with the endoplasmic reticulum membranes [PMID 3321063] where the enzymes form a large, macromolecular complex [PMID 10536025]. The structure of the major flavonoids in Arabidopsis have recently been described [PMID 10514319]. Under greenhouse conditions, only kaempferol glycosides accumulate in Arabidopsis. With higher UV exposure, quercetin metabolites can be detected as well [PMID 10514319]. Most flavonoids accumulate in the vacuole, the cuticular wax and in the cell wall [PMID 10975502]. Flavonoids constitute a relatively diverse family of aromatic molecules that are derived from Phenylalanine and malonyl-coenzyme A (CoA; via the fatty acidic pathway). [PMID 11402179] There are six major subgroups found in most higher plants: the chalcones, flavones, flavonols, flavandiols, anthocyanins, and condensed tannins (proanthocyanidins); a seventh group, the aurones, are not ubiquitos. Isoflavonoids are found mostly in legumes but also in a small number of non-legume plants and another specialized form of flavonoids, the phlobaphenes (monomers: 3-deoxyanthocyanins), have been detected in only a few species so far. Stilbenes, closely related to flavonoids, are synthesized by yet another group of unrelated species. About this pathway Equisetum arvense L (horsetail) grows in moist areas of temperate regions. The shoot has high levels of silicate and has been traditionally used as a cleansing agent. It is also used for a wide range of medicinal uses as it has a number of secondary metabolites that are bioactive agents[PMID 21301385]. The infertile shoots posses high levels of flavonoids, caffeic esters and complex glucosides. The fertile portion or the sporophyte lacks flavonoids. The equisetum flavonoids were shown to have antioxidant, germination-inhibitory and hepatoprotective effects [PMID 20170379], [PMID 20011829]. The protoflavones; protoapigenin and protogenkwaninare are promising anticarcinogenic agents. This pathway shows the flavonoid biosynthesis in infertile shoots of horsetail. 2-oxoglutarate-dependent dioxygenases convert flavonones, like NAR or eriodictyol, to flavones, dihydroflavonols and flavonols. The expression of flavone synthase I was demonstrated for the first time to occur in a plant taxon outside of Apiaceae [PMID 21353683].

Reaction steps:
1. 3 H+ + (E)-4-coumaroyl-CoA + 3 malonyl-CoA => naringenin chalcone + 3 CO2 + 4 coenzyme A (EC 2.3.1.74; NARINGENIN-CHALCONE-SYNTHASE-RXN)
   enzyme: naringenin-chalcone synthase, encoded by Oeu006719.1, Oeu006720.1, Oeu022348.1, Oeu016712.1
2. naringenin chalcone => (2S)-naringenin (EC 5.5.1.6; APIGNAR-RXN)
   enzyme: Chalcone isomerase, encoded by Oeu044164.1, Oeu057578.1
3. (2S)-naringenin + dioxygen + NADPH => (2S)-eriodictyol + NADP+ + H2O (EC 1.14.14.82; RXN-7652)
   enzyme: flavonoid 3'-monooxygenase, encoded by Oeu017179.1, Oeu023233.2, Oeu007866.2, Oeu033934.1, Oeu057201.1, Oeu052312.1, Oeu052316.1, Oeu047992.2, Oeu057867.1, Oeu043647.1, Oeu015488.1, Oeu017729.1, Oeu006529.1, Oeu027325.1, Oeu004986.1
4. (2S)-eriodictyol + dioxygen + 2-oxoglutarate => (+)-taxifolin + CO2 + succinate (EC 1.14.11.9; RXN-7775)
   no enzyme is linked to this step in the database
5. (+)-taxifolin + 2-oxoglutarate + dioxygen => quercetin + succinate + CO2 + H2O (EC 1.14.20.6; RXN-527)
   enzyme: Flavonol synthase, encoded by Oeu006503.1, Oeu055940.2, Oeu039102.1, Oeu000927.1, Oeu030045.1, Oeu064272.1, Oeu000530.2, Oeu004698.1, Oeu005832.1, Oeu047932.1
6. H+ + (2S)-eriodictyol + NADPH + dioxygen => (2S)-dihydrotricetin + NADP+ + H2O (EC 1.14.13.88; RXN-7921)
   no enzyme is linked to this step in the database
   follows step 3
7. (2S)-eriodictyol + 2-oxoglutarate + dioxygen => luteolin + succinate + CO2 + H2O (EC 1.14.11.22; RXN-7687)
   no enzyme is linked to this step in the database
   follows step 3
8. (2S)-naringenin + 2-oxoglutarate + dioxygen => (+)-dihydrokaempferol + succinate + CO2 (EC 1.14.11.9; NARINGENIN-3-DIOXYGENASE-RXN)
   no enzyme is linked to this step in the database
   follows step 2
9. (+)-dihydrokaempferol + 2-oxoglutarate + dioxygen => kaempferol + succinate + CO2 + H2O + H+ (EC 1.14.11.23; RXN1F-93)
   enzyme: Flavonol synthase, encoded by Oeu006503.1, Oeu055940.2, Oeu039102.1, Oeu000927.1, Oeu030045.1, Oeu064272.1, Oeu000530.2, Oeu004698.1, Oeu005832.1, Oeu047932.1
10. (2S)-naringenin + 2-oxoglutarate + dioxygen => apigenin + succinate + CO2 + H2O + H+ (EC 1.14.11.22; RXN-7686)
   no enzyme is linked to this step in the database
   follows step 2

Genes (31): Oeu006719.1, Oeu006720.1, Oeu022348.1, Oeu016712.1, Oeu044164.1, Oeu057578.1, Oeu017179.1, Oeu023233.2, Oeu007866.2, Oeu033934.1, Oeu057201.1, Oeu052312.1, Oeu052316.1, Oeu047992.2, Oeu057867.1, Oeu043647.1, Oeu015488.1, Oeu017729.1, Oeu006529.1, Oeu027325.1, Oeu004986.1, Oeu006503.1, Oeu055940.2, Oeu039102.1, Oeu000927.1, Oeu030045.1, Oeu064272.1, Oeu000530.2, Oeu004698.1, Oeu005832.1, Oeu047932.1
